Integrated stress response (ISR) signaling pathway - Buttiauxella ferragutiae
KEGG pathway bft04156
Organism: Buttiauxella ferragutiae (Prokaryotes > Bacteria > Enterobacteria > Buttiauxella)
Projected from a reference pathway through KEGG orthologs, so not all of it need apply to this organism.
Class: Cellular Processes > Cell growth and death

## Genes
  htpG (MNO13_18750): molecular chaperone HtpG [K04079]
  MNO13_02520: tRNA-Met [K14230]
  MNO13_04375: tRNA-Met [K14230]
  MNO13_04380: tRNA-Met [K14230]
  MNO13_04385: tRNA-Met [K14230]
  MNO13_17780: tRNA-Met [K14230]
  MNO13_17800: tRNA-Met [K14230]
  MNO13_20830: tRNA-Ile [K14230]
  dnaK (MNO13_03250): molecular chaperone DnaK [K04043]
  MNO13_21065: Hsp70 family protein [K04043]
  groL (MNO13_22245): chaperonin GroEL [K04077; EC 5.6.1.7]
  MNO13_14285: gamma-glutamylcyclotransferase [K07232; EC 4.3.2.7]
